# RNA processing > RNA modification > acetylation

Organism: Chenopodium quinoa
Source: MapMan bin assignment (PLAZA 5.0)

RNA processing > RNA modification > acetylation > tRNA/rRNA cytidine acetyltransferase (1):
LOC110692661

RNA processing > RNA modification > acetylation > adaptor protein (2):
LOC110736265, AUR62039846

Identifier: 16.5.9
Parent bin: RNA processing > RNA modification
Child terms with annotated genes: RNA processing > RNA modification > acetylation > tRNA/rRNA cytidine acetyltransferase (1); RNA processing > RNA modification > acetylation > adaptor protein (2)
